# Predicted complex CPLX4-GPR108-GPR137-IPPK and others
Organism: Homo sapiens
Complex Portal accession: CPX-23595

Components:
- SELENOT (Thioredoxin reductase-like selenoprotein T, UniProt P62341)
- CPLX4 (Complexin-4, UniProt Q7Z7G2)
- GPR137 (Integral membrane protein GPR137, UniProt Q96N19)
- IPPK (Inositol-pentakisphosphate 2-kinase, UniProt Q9H8X2)
- GPR108 (Protein GPR108, UniProt Q9NPR9)

hu.MAP: huMAP3_08178.1
Evidence: machine learning method evidence used in automatic assertion (ECO:0008004)